Pathway: Virion - Hepatitis viruses - Camponotus floridanus (Florida carpenter ant)
KEGG pathway cfo03272
Organism: Camponotus floridanus (Florida carpenter ant) (Eukaryotes > Animals > Insects > Hymenoptera)
Genes are placed on KEGG's reference pathway by orthology. The organism may not use every step.
Class: Genetic Information Processing > Information processing in viruses

[Genes]
  Egfr (105257833): epidermal growth factor receptor isoform X1 [K04361; EC 2.7.10.1]
  105249335: scavenger receptor class B member 1 [K13885]
  emp (105249336): scavenger receptor class B member 1 [K13885]
  105251974: sensory neuron membrane protein 1 [K13885]
  dsb (105252061): scavenger receptor class B member 1 [K13885]
  105254118: scavenger receptor class B member 1 isoform X1 [K13885]
  105256732: scavenger receptor class B member 1 [K13885]
  105257933: protein croquemort [K13885]
  105258910: protein croquemort isoform X1 [K13885]
  105249950: CD82 antigen isoform X1 [K06508]
  105255249: lysosome-associated membrane glycoprotein 1 [K06528]
  105251678: venom dipeptidyl peptidase 4 [K01278; EC 3.4.14.5]
  ome (105257952): venom dipeptidyl peptidase 4 isoform X1 [K01278; EC 3.4.14.5]
  ALiX (105253665): programmed cell death 6-interacting protein [K12200]
  Ist1 (105249876): IST1 homolog [K19476]
  Chmp1 (105250678): charged multivesicular body protein 1b [K12197]
  shrb (105248732): charged multivesicular body protein 4c [K12194]
  105248782: charged multivesicular body protein 7 [K15053]
  Vps4 (105259410): vacuolar protein sorting-associated protein 4A [K12196]
  105249794: CD63 antigen [K06497]
  105249795: CD63 antigen [K06497]
  105249796: CD63 antigen [K06497]
  105258420: CD63 antigen [K06497]
  105258424: 23 kDa integral membrane protein [K06497]
  TSG101 (105257763): tumor susceptibility gene 101 protein [K12183]
